# Peptidoglycan biosynthesis - Trichothermofontia sichuanensis
KEGG pathway tsz00550
Organism: Trichothermofontia sichuanensis (Prokaryotes > Bacteria > Cyanobacteriota > Trichothermofontia)
The steps and any description are KEGG's general ones. This genome's genes are matched to them by orthology.
Class: Metabolism > Glycan biosynthesis and metabolism

Reactions
* UDP-N-acetyl-alpha-D-glucosamine => UDP-N-acetyl-3-(1-carboxyvinyl)-D-glucosamine. Phosphoenolpyruvate + UDP-N-acetyl-alpha-D-glucosamine <=> UDP-N-acetyl-3-(1-carboxyvinyl)-D-glucosamine + Orthophosphate (R00660, EC 2.5.1.7). Catalysed by UDP-N-acetylglucosamine 1-carboxyvinyltransferase: murA (OOK60_04745).
* UDP-N-acetyl-3-(1-carboxyvinyl)-D-glucosamine => UDP-N-acetylmuramate. UDP-N-acetylmuramate + NAD+ <=> UDP-N-acetyl-3-(1-carboxyvinyl)-D-glucosamine + NADH + H+ (R03191, EC 1.3.1.98). Catalysed by UDP-N-acetylmuramate dehydrogenase: murB (OOK60_18600).
* UDP-N-acetylmuramate => UDP-N-acetylmuramoyl-L-alanine. ATP + UDP-N-acetylmuramate + L-Alanine <=> ADP + Orthophosphate + UDP-N-acetylmuramoyl-L-alanine (R03193, EC 6.3.2.8). Catalysed by UDP-N-acetylmuramate--alanine ligase: murC (OOK60_18605).
* UDP-N-acetylmuramoyl-L-alanine => UDP-N-acetylmuramoyl-L-alanyl-D-glutamate. ATP + UDP-N-acetylmuramoyl-L-alanine + D-Glutamate <=> ADP + Orthophosphate + UDP-N-acetylmuramoyl-L-alanyl-D-glutamate (R02783, EC 6.3.2.9). Catalysed by UDP-N-acetylmuramoylalanine--D-glutamate ligase: murD (OOK60_06525).
* UDP-N-acetylmuramoyl-L-alanyl-gamma-D-glutamyl-L-lysine + D-Alanyl-D-alanine => UDPMurNAc(oyl-L-Ala-D-gamma-Glu-L-Lys-D-Ala-D-Ala). ATP + UDP-N-acetylmuramoyl-L-alanyl-gamma-D-glutamyl-L-lysine + D-Alanyl-D-alanine <=> ADP + Orthophosphate + UDPMurNAc(oyl-L-Ala-D-gamma-Glu-L-Lys-D-Ala-D-Ala) (R04573, EC 6.3.2.10). Catalysed by UDP-N-acetylmuramoyl-tripeptide--D-alanyl-D-alanine ligase: OOK60_00930.
* UDPMurNAc(oyl-L-Ala-D-gamma-Glu-L-Lys-D-Ala-D-Ala) + di-trans,poly-cis-Undecaprenyl phosphate => MurAc(oyl-L-Ala-D-gamma-Glu-L-Lys-D-Ala-D-Ala)-diphospho-undecaprenol. UDPMurNAc(oyl-L-Ala-D-gamma-Glu-L-Lys-D-Ala-D-Ala) + di-trans,poly-cis-Undecaprenyl phosphate <=> UMP + MurAc(oyl-L-Ala-D-gamma-Glu-L-Lys-D-Ala-D-Ala)-diphospho-undecaprenol (R05629, EC 2.7.8.13). Catalysed by phospho-N-acetylmuramoyl-pentapeptide-transferase: mraY (OOK60_16640).
* MurAc(oyl-L-Ala-D-gamma-Glu-L-Lys-D-Ala-D-Ala)-diphospho-undecaprenol => Undecaprenyl-diphospho-N-acetylmuramoyl-(N-acetylglucosamine)-L-alanyl-gamma-D-glutamyl-L-lysyl-D-alanyl-D-alanine. MurAc(oyl-L-Ala-D-gamma-Glu-L-Lys-D-Ala-D-Ala)-diphospho-undecaprenol + UDP-N-acetyl-alpha-D-glucosamine <=> Undecaprenyl-diphospho-N-acetylmuramoyl-(N-acetylglucosamine)-L-alanyl-gamma-D-glutamyl-L-lysyl-D-alanyl-D-alanine + UDP (R05662, EC 2.4.1.227). Catalysed by UDP-N-acetylglucosamine--N-acetylmuramyl-(pentapeptide) pyrophosphoryl-undecaprenol N-acetylglucosamine transferase: murG (OOK60_04875).
* UDP-N-acetylmuramoyl-L-alanyl-D-glutamate => UDP-N-acetylmuramoyl-L-alanyl-gamma-D-glutamyl-meso-2,6-diaminopimelate. ATP + UDP-N-acetylmuramoyl-L-alanyl-D-glutamate + meso-2,6-Diaminoheptanedioate <=> ADP + Orthophosphate + UDP-N-acetylmuramoyl-L-alanyl-gamma-D-glutamyl-meso-2,6-diaminopimelate (R02788, EC 6.3.2.13). Catalysed by UDP-N-acetylmuramoyl-L-alanyl-D-glutamate--2,6-diaminopimelate ligase: OOK60_06355.
* UDP-N-acetylmuramoyl-L-alanyl-gamma-D-glutamyl-meso-2,6-diaminopimelate + D-Alanyl-D-alanine => UDP-N-acetylmuramoyl-L-alanyl-D-glutamyl-6-carboxy-L-lysyl-D-alanyl-D-alanine. ATP + UDP-N-acetylmuramoyl-L-alanyl-gamma-D-glutamyl-meso-2,6-diaminopimelate + D-Alanyl-D-alanine <=> ADP + Orthophosphate + UDP-N-acetylmuramoyl-L-alanyl-D-glutamyl-6-carboxy-L-lysyl-D-alanyl-D-alanine (R04617, EC 6.3.2.10). Catalysed by UDP-N-acetylmuramoyl-tripeptide--D-alanyl-D-alanine ligase: OOK60_00930.
* UDP-N-acetylmuramoyl-L-alanyl-D-glutamyl-6-carboxy-L-lysyl-D-alanyl-D-alanine + di-trans,poly-cis-Undecaprenyl phosphate => Undecaprenyl-diphospho-N-acetylmuramoyl-L-alanyl-D-glutamyl-meso-2,6-diaminopimeloyl-D-alanyl-D-alanine. UDP-N-acetylmuramoyl-L-alanyl-D-glutamyl-6-carboxy-L-lysyl-D-alanyl-D-alanine + di-trans,poly-cis-Undecaprenyl phosphate <=> UMP + Undecaprenyl-diphospho-N-acetylmuramoyl-L-alanyl-D-glutamyl-meso-2,6-diaminopimeloyl-D-alanyl-D-alanine (R05630, EC 2.7.8.13). Catalysed by phospho-N-acetylmuramoyl-pentapeptide-transferase: mraY.
* Undecaprenyl-diphospho-N-acetylmuramoyl-L-alanyl-D-glutamyl-meso-2,6-diaminopimeloyl-D-alanyl-D-alanine => Undecaprenyl-diphospho-N-acetylmuramoyl-(N-acetylglucosamine)-L-alanyl-D-glutamyl-meso-2,6-diaminopimeloyl-D-alanyl-D-alanine. Undecaprenyl-diphospho-N-acetylmuramoyl-L-alanyl-D-glutamyl-meso-2,6-diaminopimeloyl-D-alanyl-D-alanine + UDP-N-acetyl-alpha-D-glucosamine <=> Undecaprenyl-diphospho-N-acetylmuramoyl-(N-acetylglucosamine)-L-alanyl-D-glutamyl-meso-2,6-diaminopimeloyl-D-alanyl-D-alanine + UDP (R05032, EC 2.4.1.227). Catalysed by UDP-N-acetylglucosamine--N-acetylmuramyl-(pentapeptide) pyrophosphoryl-undecaprenol N-acetylglucosamine transferase: murG.
* UDP-N-acetyl-3-(1-carboxyvinyl)-D-glucosamine => UDP-N-acetylmuramate. UDP-N-acetylmuramate + NADP+ <=> UDP-N-acetyl-3-(1-carboxyvinyl)-D-glucosamine + NADPH + H+ (R03192, EC 1.3.1.98). Catalysed by UDP-N-acetylmuramate dehydrogenase: murB.
* D-Alanine <=> D-Alanyl-D-alanine. ATP + 2 D-Alanine <=> ADP + Orthophosphate + D-Alanyl-D-alanine (R01150, EC 6.3.2.4). Catalysed by D-alanine-D-alanine ligase: OOK60_02730.
* trans,trans-Farnesyl diphosphate => di-trans,poly-cis-Undecaprenyl diphosphate. trans,trans-Farnesyl diphosphate + 8 Isopentenyl diphosphate <=> di-trans,poly-cis-Undecaprenyl diphosphate + 8 Diphosphate (R06447, EC 2.5.1.31). Catalysed by undecaprenyl diphosphate synthase: OOK60_00535.
* di-trans,poly-cis-Undecaprenyl diphosphate => di-trans,poly-cis-Undecaprenyl phosphate. di-trans,poly-cis-Undecaprenyl diphosphate + H2O <=> di-trans,poly-cis-Undecaprenyl phosphate + Orthophosphate (R05627, EC 3.6.1.27). Catalysed by undecaprenyl-diphosphatase: OOK60_16280.

Other genes on the map
* OOK60_13215: PBP1A family penicillin-binding protein [K05366; EC 2.4.99.28, 3.4.16.4]
* pbpC (OOK60_06420): penicillin-binding protein 1C [K05367; EC 2.4.99.28]
* mrdA (OOK60_06045): penicillin-binding protein 2 [K05515; EC 3.4.16.4]
* mrdA (OOK60_14855): penicillin-binding protein 2 [K05515; EC 3.4.16.4]
* OOK60_13245: penicillin-binding protein 2 [K03587; EC 3.4.16.4]
* dacB (OOK60_11335): D-alanyl-D-alanine carboxypeptidase/D-alanyl-D-alanine-endopeptidase [K07259; EC 3.4.16.4, 3.4.21.-]
* dacB (OOK60_18020): D-alanyl-D-alanine carboxypeptidase/D-alanyl-D-alanine-endopeptidase [K07259; EC 3.4.16.4, 3.4.21.-]
* OOK60_06785: D-alanyl-D-alanine carboxypeptidase family protein [K07260; EC 3.4.17.14]
